Arachidonic acid metabolism - Etheostoma spectabile (orangethroat darter)
KEGG pathway esp00590
Organism: Etheostoma spectabile (orangethroat darter) (Eukaryotes > Animals > Fishes > other Teleostei)
Projected from a reference pathway through KEGG orthologs, so not all of it need apply to this organism.
Class: Metabolism > Lipid metabolism

Reactions:
  Phosphatidylcholine <=> Arachidonate. Phosphatidylcholine + H2O <=> 1-Acyl-sn-glycero-3-phosphocholine + Arachidonate (R01317, EC 3.1.1.4). Catalysed by secretory phospholipase A2: proca1 (116674121), 116676315, 116689390, 116690410, pla2g12a (116701343), pla2g10 (116702975), pla2g3 (116704003), 116704104, 116704703, 116705112, pla2g12b (116705164); phospholipase B1, membrane-associated: 116669648, 116679816, si:dkey-177p2.18 (116705907), 116706685; cytosolic phospholipase A2: pla2g4ab (116694957), pla2g4c (116703408), pla2g4f.1 (116705632); calcium-independent phospholipase A2: pla2g6 (116700357); HRAS-like suppressor 3: plaat1l (116673733), 116686943, 116686944, 116696091, 116696137, 116696965.
  Arachidonate => Prostaglandin G2. Arachidonate + 2 Oxygen <=> Prostaglandin G2 (R01590, EC 1.14.99.1). Catalysed by prostaglandin-endoperoxide synthase 1: ptgs1 (116689125), pdcl (116704726); prostaglandin-endoperoxide synthase 2: ptgs2b (116694962).
  Prostaglandin G2 => Prostaglandin H2. Prostaglandin H2 + Acceptor + H2O <=> Prostaglandin G2 + Reduced acceptor (R00073, EC 1.14.99.1). Catalysed by prostaglandin-endoperoxide synthase 1: ptgs1, pdcl; prostaglandin-endoperoxide synthase 2: ptgs2b.
  Prostaglandin F2alpha => 15-Keto-prostaglandin F2alpha. Prostaglandin F2alpha + NAD+ <=> 15-Keto-prostaglandin F2alpha + NADH + H+ (R02683, EC 1.1.1.141). Catalysed by 15-hydroxyprostaglandin dehydrogenase (NAD): zgc:56585 (116700439), 116704548.
  Prostaglandin H2 <=> Prostaglandin E2 (R02265, EC 5.3.99.3). Catalysed by microsomal prostaglandin-E synthase 2: ptgesl (116689173); microsomal prostaglandin-E synthase 1: ptges (116704503); cytosolic prostaglandin-E synthase: ptges3a (116692038), ptges3 (116693063).
  Prostaglandin E2 => (5Z,13E)-11alpha-Hydroxy-9,15-dioxoprost-5,13-dienoate. Prostaglandin E2 + NAD+ <=> (5Z,13E)-11alpha-Hydroxy-9,15-dioxoprost-5,13-dienoate + NADH + H+ (R02580, EC 1.1.1.141). Catalysed by 15-hydroxyprostaglandin dehydrogenase (NAD): zgc:56585, 116704548.
  (5Z,13E)-11alpha-Hydroxy-9,15-dioxoprost-5,13-dienoate => (5Z)-11alpha-Hydroxy-9,15-dioxoprostanoate. (5Z)-11alpha-Hydroxy-9,15-dioxoprostanoate + NAD+ <=> (5Z,13E)-11alpha-Hydroxy-9,15-dioxoprost-5,13-dienoate + NADH + H+ (R04556, EC 1.3.1.48). Catalysed by prostaglandin reductase 3: zadh2 (116691122); prostaglandin reductase 1: ptgr1 (116707012); prostaglandin reductase 2: ptgr2 (116670522).
  (5Z,13E)-11alpha-Hydroxy-9,15-dioxoprost-5,13-dienoate => (5Z)-11alpha-Hydroxy-9,15-dioxoprostanoate. (5Z)-11alpha-Hydroxy-9,15-dioxoprostanoate + NADP+ <=> (5Z,13E)-11alpha-Hydroxy-9,15-dioxoprost-5,13-dienoate + NADPH + H+ (R04557, EC 1.3.1.48). Catalysed by prostaglandin reductase 3: zadh2; prostaglandin reductase 1: ptgr1; prostaglandin reductase 2: ptgr2.
  Prostaglandin E2 => Prostaglandin F2alpha. Prostaglandin F2alpha + NADP+ <=> Prostaglandin E2 + NADPH + H+ (R02581, EC 1.1.1.184, 1.1.1.189). Catalysed by carbonyl reductase 1: cbr1 (116705075).
  Prostaglandin H2 <=> Prostaglandin D2 (R02266, EC 5.3.99.2). Catalysed by prostaglandin-H2 D-isomerase: 116671975, zgc:153704 (116700811).
  Prostaglandin H2 <=> Prostaglandin I2 (R02267, EC 5.3.99.4). Catalysed by prostacyclin synthase: 116687286, 116688089.
  Prostaglandin H2 <=> Thromboxane A2 (R02268, EC 5.3.99.5). Catalysed by thromboxane-A synthase: tbxas1 (116693684).
  Prostaglandin H2 => Prostaglandin F2alpha. Thioredoxin + Prostaglandin H2 <=> Thioredoxin disulfide + Prostaglandin F2alpha (R09506, EC 1.11.1.20). Catalysed by prostamide/prostaglandin F2alpha synthase: prxl2b (116688070).
  Arachidonate => 15(S)-HPETE. Arachidonate + Oxygen <=> 15(S)-HPETE (R01593, EC 1.13.11.33). Catalysed by arachidonate 15-lipoxygenase (second type) / 8-lipoxygenase (S-type): 116675869, 116680795, 116681694, 116697797, 116701622.
  15(S)-HPETE => (15S)-15-Hydroxy-5,8,11-cis-13-trans-eicosatetraenoate. 2 Glutathione + 15(S)-HPETE <=> Glutathione disulfide + (15S)-15-Hydroxy-5,8,11-cis-13-trans-eicosatetraenoate + H2O (R07035, EC 1.11.1.12). Catalysed by phospholipid-hydroperoxide glutathione peroxidase: gpx4a (116696111), 116699145.
  15(S)-HPETE <=> 15H-11,12-EETA (R07042, EC 1.14.14.1). Catalysed by cytochrome P450 family 2 subfamily J: 116695040, 116695044.
  15H-11,12-EETA => 11,12,15-THETA. 15H-11,12-EETA + H2O <=> 11,12,15-THETA (R07044, EC 1.14.14.1). Catalysed by cytochrome P450 family 2 subfamily J: 116695040, 116695044.
  15(S)-HPETE <=> 11H-14,15-EETA (R07043, EC 1.14.14.1). Catalysed by cytochrome P450 family 2 subfamily J: 116695040, 116695044.
  11H-14,15-EETA => 11,14,15-THETA. 11H-14,15-EETA + H2O <=> 11,14,15-THETA (R07045, EC 1.14.14.1). Catalysed by cytochrome P450 family 2 subfamily J: 116695040, 116695044.
  Arachidonate => 5(S)-HPETE. Arachidonate + Oxygen <=> 5(S)-HPETE (R01595, EC 1.13.11.34). Catalysed by arachidonate 5-lipoxygenase: alox5a (116704939).
  5(S)-HPETE => Leukotriene A4. 5(S)-HPETE <=> Leukotriene A4 + H2O (R03058, EC 1.13.11.34). Catalysed by arachidonate 5-lipoxygenase: alox5a.
  Leukotriene B4 => 12-Keto-leukotriene B4. Leukotriene B4 + NAD+ <=> 12-Keto-leukotriene B4 + H+ + NADH (R03863, EC 1.3.1.48). Catalysed by prostaglandin reductase 3: zadh2; prostaglandin reductase 1: ptgr1; prostaglandin reductase 2: ptgr2.
  Leukotriene B4 => 12-Keto-leukotriene B4. Leukotriene B4 + NADP+ <=> 12-Keto-leukotriene B4 + H+ + NADPH (R03864, EC 1.3.1.48). Catalysed by prostaglandin reductase 3: zadh2; prostaglandin reductase 1: ptgr1; prostaglandin reductase 2: ptgr2.
  Leukotriene C4 => Leukotriene D4. Leukotriene C4 + H2O <=> Leukotriene D4 + L-Glutamate (R09875, EC 3.4.19.14). Catalysed by gamma-glutamyltranspeptidase / glutathione hydrolase / leukotriene-C4 hydrolase: ggt1a (116690083), ggt5a (116690084).
  5(S)-HPETE => 5(S)-HETE. 2 Glutathione + 5(S)-HPETE <=> Glutathione disulfide + 5(S)-HETE + H2O (R07034, EC 1.11.1.12). Catalysed by phospholipid-hydroperoxide glutathione peroxidase: gpx4a, 116699145.
  Arachidonate => 12(S)-HPETE. Arachidonate + Oxygen <=> 12(S)-HPETE (R01596, EC 1.13.11.31). Catalysed by arachidonate 12-lipoxygenase: alox12 (116707176).
  12(S)-HPETE <=> Hepoxilin A3 (R07039, EC 5.4.4.7). Catalysed by hydroperoxy icosatetraenoate dehydratase/isomerase: si:dkey-17e16.9 (116705832).
  12(S)-HPETE <=> Hepoxilin B3 (R07040, EC 5.4.4.7). Catalysed by hydroperoxy icosatetraenoate dehydratase/isomerase: si:dkey-17e16.9.
  12(S)-HPETE => 12(S)-HETE. 2 Glutathione + 12(S)-HPETE <=> Glutathione disulfide + 12(S)-HETE + H2O (R13043, EC 1.11.1.12). Catalysed by phospholipid-hydroperoxide glutathione peroxidase: gpx4a, 116699145.
  12(S)-HPETE => 12-OxoETE. 12(S)-HPETE <=> 12-OxoETE + H2O (R13045, EC 4.2.1.152). Catalysed by hydroperoxy icosatetraenoate dehydratase/isomerase: si:dkey-17e16.9.
  12(R)-HPETE => 12-OxoETE. 12(R)-HPETE <=> 12-OxoETE + H2O (R13044, EC 4.2.1.152). Catalysed by hydroperoxy icosatetraenoate dehydratase/isomerase: si:dkey-17e16.9.
  Arachidonate => 20-HETE. Arachidonate + [Reduced NADPH---hemoprotein reductase] + Oxygen <=> 20-HETE + [Oxidized NADPH---hemoprotein reductase] + H2O (R07041, EC 1.14.14.80). Catalysed by long-chain fatty acid omega-monooxygenase: cyp2u1 (116670479).
  Arachidonate => 19(S)-HETE. Arachidonate + [Reduced NADPH---hemoprotein reductase] + Oxygen <=> 19(S)-HETE + [Oxidized NADPH---hemoprotein reductase] + H2O (R07046, EC 1.14.14.1, 1.14.14.80). Catalysed by cytochrome P450 family 2 subfamily J: 116695040, 116695044; long-chain fatty acid omega-monooxygenase: cyp2u1.
  Arachidonate => 14,15-EET. Arachidonate + Oxygen + NADPH + H+ <=> 14,15-EET + NADP+ + H2O (R07048, EC 1.14.14.1). Catalysed by cytochrome P450 family 2 subfamily J: 116695040, 116695044.
  14,15-EET => 14,15-DHET. 14,15-EET + H2O <=> 14,15-DHET (R07108, EC 3.3.2.10). Catalysed by soluble epoxide hydrolase / lipid-phosphate phosphatase: ephx2 (116674192).
  Arachidonate => 11,12-EET. Arachidonate + Oxygen + NADPH + H+ <=> 11,12-EET + NADP+ + H2O (R07050, EC 1.14.14.1). Catalysed by cytochrome P450 family 2 subfamily J: 116695040, 116695044.
  11,12-EET => 11,12-DHET. 11,12-EET + H2O <=> 11,12-DHET (R07109, EC 3.3.2.10). Catalysed by soluble epoxide hydrolase / lipid-phosphate phosphatase: ephx2.
  Arachidonate => 8,9-EET. Arachidonate + Oxygen + NADPH + H+ <=> 8,9-EET + NADP+ + H2O (R07051, EC 1.14.14.1). Catalysed by cytochrome P450 family 2 subfamily J: 116695040, 116695044.
  8,9-EET => 8,9-DHET. 8,9-EET + H2O <=> 8,9-DHET (R07110, EC 3.3.2.10). Catalysed by soluble epoxide hydrolase / lipid-phosphate phosphatase: ephx2.
  Arachidonate => 5,6-EET. Arachidonate + Oxygen + NADPH + H+ <=> 5,6-EET + NADP+ + H2O (R07052, EC 1.14.14.1). Catalysed by cytochrome P450 family 2 subfamily J: 116695040, 116695044.
  5,6-EET => 5,6-DHET. 5,6-EET + H2O <=> 5,6-DHET (R07111, EC 3.3.2.10). Catalysed by soluble epoxide hydrolase / lipid-phosphate phosphatase: ephx2.
  Arachidonate => 8(S)-HPETE. Arachidonate + Oxygen <=> 8(S)-HPETE (R07053, EC 1.13.11.-). Catalysed by arachidonate 15-lipoxygenase (second type) / 8-lipoxygenase (S-type): 116675869, 116680795, 116681694, 116697797, 116701622.
